Type X secretion system in Mesorhizobium japonicum MAFF 303099

Genome GCF_000009625.1 (Alphaproteobacteria); 2 of 6 orthologous groups present.

- ChiX, Type X secretion system peptidoglycan hydrolase component ChiX (COG6078): MAFF_RS12985 (WP_044550874.1, 265 aa)
- ZliS, Type X secretion system component, combines lysozyme-like N-acetylmuramidase GH108 and peptidoglycan hydrolase domains (COG3926): MAFF_RS01070 (WP_244420562.1, 182 aa), MAFF_RS32680 (WP_010915308.1, 283 aa), MAFF_RS34745 (WP_010915706.1, 283 aa), MAFF_RS36625 (WP_080511827.1, 755 aa)
Not found in this genome: ChiW (COG6077), ChiY (COG6079), ChiZ (COG6080), LydA (COG6081)
